A KEGG organism pathway
Organism: Pseudomonas canadensis (Prokaryotes > Bacteria > other Gammaproteobacteria > Pseudomonas)
The steps and any description are KEGG's general ones. This genome's genes are matched to them by orthology.

[Reaction sequence 1]
1) L-Glutamate => L-Glutamyl-tRNA(Glu). tRNA(Glu) + L-Glutamate + ATP <=> L-Glutamyl-tRNA(Glu) + Diphosphate + AMP (R05578, EC 6.1.1.17). Catalysed by glutamyl-tRNA synthetase: gltX (V6L78_13845).
2) L-Glutamyl-tRNA(Glu) => (S)-4-Amino-5-oxopentanoate. L-Glutamyl-tRNA(Glu) + NADPH + H+ <=> (S)-4-Amino-5-oxopentanoate + tRNA(Glu) + NADP+ (R04109, EC 1.2.1.70). Catalysed by glutamyl-tRNA reductase: hemA (V6L78_30950).
3) (S)-4-Amino-5-oxopentanoate => 5-Aminolevulinate. 5-Aminolevulinate <=> (S)-4-Amino-5-oxopentanoate (R02272, EC 5.4.3.8). Catalysed by glutamate-1-semialdehyde 2,1-aminomutase: hemL (V6L78_07255).
4) 5-Aminolevulinate => Porphobilinogen. 2 5-Aminolevulinate <=> Porphobilinogen + 2 H2O (R00036, EC 4.2.1.24). Catalysed by porphobilinogen synthase: hemB (V6L78_04460), hemB (V6L78_23275).
5) Porphobilinogen => Hydroxymethylbilane. 4 Porphobilinogen + H2O <=> Hydroxymethylbilane + 4 Ammonia (R00084, EC 2.5.1.61). Catalysed by hydroxymethylbilane synthase: hemC (V6L78_04355).
6) Hydroxymethylbilane => Uroporphyrinogen III. Hydroxymethylbilane <=> Uroporphyrinogen III + H2O (R03165, EC 4.2.1.75). Catalysed by uroporphyrinogen-III synthase: V6L78_04360.
7) Uroporphyrinogen III => Coproporphyrinogen III. Uroporphyrinogen III <=> Coproporphyrinogen III + 4 CO2 (R03197, EC 4.1.1.37). Catalysed by uroporphyrinogen decarboxylase: hemE (V6L78_01285).
8) Coproporphyrinogen III => Protoporphyrinogen IX. Coproporphyrinogen III + Oxygen <=> Protoporphyrinogen IX + 2 CO2 + 2 H2O (R03220, EC 1.3.3.3). Catalysed by coproporphyrinogen III oxidase: hemF (V6L78_03170). Alternatively: Coproporphyrinogen III + 2 S-Adenosyl-L-methionine <=> Protoporphyrinogen IX + 2 CO2 + 2 L-Methionine + 2 5'-Deoxyadenosine (R06895, EC 1.3.98.3). Catalysed by oxygen-independent coproporphyrinogen III oxidase: hemN (V6L78_11645).
9) Protoporphyrinogen IX => Protoporphyrin. Protoporphyrinogen IX + 3 Acceptor <=> Protoporphyrin + 3 Reduced acceptor (R12605, EC 1.3.99.-). Catalysed by protoporphyrinogen IX oxidase: hemJ (V6L78_06405).
10) Protoporphyrin => Heme. Protoporphyrin + Fe2+ <=> Heme + 2 H+ (R00310, EC 4.98.1.1). Catalysed by protoporphyrin/coproporphyrin ferrochelatase: hemH (V6L78_30855).

[Reaction sequence 2]
1) Cob(II)yrinate a,c diamide => Adenosyl cobyrinate a,c diamide. 2 ATP + 2 Cob(II)yrinate a,c diamide + [Reduced NADPH---hemoprotein reductase] <=> 2 Triphosphate + 2 Adenosyl cobyrinate a,c diamide + [Oxidized NADPH---hemoprotein reductase] (R12184, EC 2.5.1.17). Catalysed by cob(I)alamin adenosyltransferase: V6L78_09800; cob(I)alamin adenosyltransferase: cobO (V6L78_12105).
2) Adenosyl cobyrinate a,c diamide => Adenosyl cobyrinate hexaamide. Adenosyl cobyrinate a,c diamide + 4 L-Glutamine + 4 ATP + 4 H2O <=> Adenosyl cobyrinate hexaamide + 4 L-Glutamate + 4 Orthophosphate + 4 ADP (R05225, EC 6.3.5.10). Catalysed by adenosylcobyric acid synthase: V6L78_12130.
3) Adenosyl cobyrinate hexaamide => Adenosyl cobinamide. ATP + Adenosyl cobyrinate hexaamide + (R)-1-Aminopropan-2-ol <=> ADP + Orthophosphate + Adenosyl cobinamide (R07302, EC 6.3.1.10). Catalysed by cobalamin biosynthesis protein CobC: cobD (V6L78_12125); adenosylcobinamide-phosphate synthase: cbiB (V6L78_12120).
4) Adenosyl cobinamide => Adenosyl cobinamide phosphate. Adenosyl cobinamide + ATP <=> Adenosyl cobinamide phosphate + ADP (R05221, EC 2.7.1.156). Catalysed by adenosylcobinamide kinase / adenosylcobinamide-phosphate guanylyltransferase: cobU (V6L78_12135). Alternatively: Adenosyl cobinamide + GTP <=> Adenosyl cobinamide phosphate + GDP (R06558, EC 2.7.1.156). Catalysed by adenosylcobinamide kinase / adenosylcobinamide-phosphate guanylyltransferase: cobU.
* Alternative to steps 3-4: Adenosyl cobyrinate hexaamide => Adenosyl cobinamide phosphate. Adenosyl cobyrinate hexaamide + D-1-Aminopropan-2-ol O-phosphate + ATP <=> Adenosyl cobinamide phosphate + ADP + Orthophosphate (R06529, EC 6.3.1.10). Catalysed by cobalamin biosynthesis protein CobC: cobD; adenosylcobinamide-phosphate synthase: cbiB.
5) Adenosyl cobinamide phosphate => Adenosine-GDP-cobinamide. Adenosyl cobinamide phosphate + GTP <=> Adenosine-GDP-cobinamide + Diphosphate (R05222, EC 2.7.7.62). Catalysed by adenosylcobinamide kinase / adenosylcobinamide-phosphate guanylyltransferase: cobU.
6) New starting compound: Dimethylbenzimidazole => N1-(5-Phospho-alpha-D-ribosyl)-5,6-dimethylbenzimidazole. Nicotinate D-ribonucleotide + Dimethylbenzimidazole <=> Nicotinate + N1-(5-Phospho-alpha-D-ribosyl)-5,6-dimethylbenzimidazole + H+ (R04148, EC 2.4.2.21). Catalysed by nicotinate-nucleotide--dimethylbenzimidazole phosphoribosyltransferase: cobT (V6L78_12140).
7) N1-(5-Phospho-alpha-D-ribosyl)-5,6-dimethylbenzimidazole => alpha-Ribazole. N1-(5-Phospho-alpha-D-ribosyl)-5,6-dimethylbenzimidazole + H2O <=> alpha-Ribazole + Orthophosphate (R04594, EC 3.1.3.73). Catalysed by alpha-ribazole phosphatase: cobC (V6L78_12145).
8) Adenosine-GDP-cobinamide + alpha-Ribazole => Cobamide coenzyme. Cobamide coenzyme + GMP <=> Adenosine-GDP-cobinamide + alpha-Ribazole (R05223, EC 2.7.8.26). Catalysed by adenosylcobinamide-GDP ribazoletransferase: V6L78_12150.

[Reaction sequence 3]
1) L-Glutamyl-tRNA(Glu) => (S)-4-Amino-5-oxopentanoate. Reaction R04109 (hemA), as in step 2 of reaction sequence 1.
2) (S)-4-Amino-5-oxopentanoate => 5-Aminolevulinate. Reaction R02272 (hemL), as in step 3 of reaction sequence 1.
3) 5-Aminolevulinate => Porphobilinogen. Reaction R00036 (hemB), as in step 4 of reaction sequence 1.
4) Porphobilinogen => Hydroxymethylbilane. Reaction R00084 (hemC), as in step 5 of reaction sequence 1.
5) Hydroxymethylbilane => Uroporphyrinogen III. Reaction R03165 (V6L78_04360), as in step 6 of reaction sequence 1.
6) Uroporphyrinogen III => Precorrin 2. 2 S-Adenosyl-L-methionine + Uroporphyrinogen III <=> 2 S-Adenosyl-L-homocysteine + Precorrin 2 (R03194, EC 2.1.1.107). Catalysed by uroporphyrin-III C-methyltransferase / precorrin-2 dehydrogenase / sirohydrochlorin ferrochelatase: cysG (V6L78_15965); uroporphyrin-III C-methyltransferase: cobA (V6L78_11435); uroporphyrin-III C-methyltransferase: V6L78_04365.
7) Precorrin 2 => Sirohydrochlorin. Precorrin 2 + NAD+ <=> Sirohydrochlorin + NADH + H+ (R03947, EC 1.3.1.76). Catalysed by uroporphyrin-III C-methyltransferase / precorrin-2 dehydrogenase / sirohydrochlorin ferrochelatase: cysG.
8) Sirohydrochlorin => Siroheme. Siroheme + 2 H+ <=> Fe2+ + Sirohydrochlorin (R02864, EC 4.99.1.4). Catalysed by uroporphyrin-III C-methyltransferase / precorrin-2 dehydrogenase / sirohydrochlorin ferrochelatase: cysG.

[Reaction sequence 4]
1) Uroporphyrinogen III => Precorrin 2. Reaction R03194 (cysG, cobA, V6L78_04365), as in step 6 of reaction sequence 3.
2) Precorrin 2 => Precorrin 3A. S-Adenosyl-L-methionine + Precorrin 2 <=> S-Adenosyl-L-homocysteine + Precorrin 3A + H+ (R03948, EC 2.1.1.130). Catalysed by precorrin-2/cobalt-factor-2 C20-methyltransferase: V6L78_00375.
3) Precorrin 3A => Precorrin 3B. Precorrin 3A + Oxygen + NADH + H+ <=> Precorrin 3B + NAD+ + H2O (R05217, EC 1.14.13.83). Catalysed by precorrin-3B synthase: cobG (V6L78_00385).
4) Precorrin 3B => Precorrin 4. S-Adenosyl-L-methionine + Precorrin 3B <=> S-Adenosyl-L-homocysteine + Precorrin 4 (R05180, EC 2.1.1.131). Catalysed by cobalt-precorrin 5A hydrolase / cobalt-factor III methyltransferase / precorrin-3B C17-methyltransferase: cobJ (V6L78_00370).
5) Precorrin 4 => Precorrin 5. S-Adenosyl-L-methionine + Precorrin 4 <=> S-Adenosyl-L-homocysteine + Precorrin 5 (R05181, EC 2.1.1.133). Catalysed by precorrin-4/cobalt-precorrin-4 C11-methyltransferase: cobM (V6L78_21120).
6) Precorrin 5 => Precorrin 6X. Precorrin 6X + Acetate + S-Adenosyl-L-homocysteine <=> Precorrin 5 + S-Adenosyl-L-methionine + H2O (R05219, EC 2.1.1.152). Catalysed by precorrin-6A synthase: cobF (V6L78_22130).
7) Precorrin 6X => Precorrin 6Y. Precorrin 6Y + NADP+ <=> Precorrin 6X + NADPH + H+ (R05150, EC 1.3.1.54). Catalysed by precorrin-6A/cobalt-precorrin-6A reductase: V6L78_00395.
8) Precorrin 6Y => Precorrin 8X. 2 S-Adenosyl-L-methionine + Precorrin 6Y <=> 2 S-Adenosyl-L-homocysteine + Precorrin 8X + CO2 (R05149, EC 2.1.1.132). Catalysed by precorrin-6B C5,15-methyltransferase / cobalt-precorrin-6B C5,C15-methyltransferase: cbiE (V6L78_00390).
9) Precorrin 8X <=> Hydrogenobyrinate (R05177, EC 5.4.99.61). Catalysed by precorrin-8X/cobalt-precorrin-8 methylmutase: V6L78_00380.
10) Hydrogenobyrinate => Hydrogenobyrinate a,c diamide. Hydrogenobyrinate + 2 L-Glutamine + 2 ATP + 2 H2O <=> Hydrogenobyrinate a,c diamide + 2 Orthophosphate + 2 L-Glutamate + 2 ADP (R05224, EC 6.3.5.9). Catalysed by cobyrinic acid a,c-diamide synthase: V6L78_12110.
11) Hydrogenobyrinate a,c diamide => Cob(II)yrinate a,c diamide. Hydrogenobyrinate a,c diamide + Cobalt ion + ATP + H2O <=> Cob(II)yrinate a,c diamide + Orthophosphate + ADP + H+ (R05227, EC 6.6.1.2). Catalysed by cobaltochelatase CobN: cobN (V6L78_21095).

[Reaction sequence 5 (genes listed for only part of it)]
1) Uroporphyrinogen III => Precorrin 2. Reaction R03194 (cysG, cobA, V6L78_04365), as in step 6 of reaction sequence 3.
2) Precorrin 2 => Sirohydrochlorin. Reaction R03947 (cysG), as in step 7 of reaction sequence 3.
3) Sirohydrochlorin => Cobalt-sirohydrochlorin. Reaction R05807. No gene is listed for this step.
4) Cobalt-sirohydrochlorin => Cobalt-factor III. Cobalt-sirohydrochlorin + S-Adenosyl-L-methionine <=> Cobalt-factor III + S-Adenosyl-L-homocysteine (R05808, EC 2.1.1.151). Catalysed by precorrin-2/cobalt-factor-2 C20-methyltransferase: V6L78_00375.
5) Cobalt-factor III => Cobalt-precorrin 4. S-Adenosyl-L-methionine + Cobalt-factor III + Reduced acceptor <=> S-Adenosyl-L-homocysteine + Cobalt-precorrin 4 + Acceptor (R11580, EC 2.1.1.272). Catalysed by cobalt-precorrin 5A hydrolase / cobalt-factor III methyltransferase / precorrin-3B C17-methyltransferase: cobJ.
6) Cobalt-precorrin 4 => Cobalt-precorrin 5A. Cobalt-precorrin 4 + S-Adenosyl-L-methionine <=> Cobalt-precorrin 5A + S-Adenosyl-L-homocysteine (R05810, EC 2.1.1.271). Catalysed by precorrin-4/cobalt-precorrin-4 C11-methyltransferase: cobM.
7) Cobalt-precorrin 5A => Cobalt-precorrin 5B. Cobalt-precorrin 5A + H2O <=> Cobalt-precorrin 5B + Acetaldehyde (R07772, EC 3.7.1.12). Catalysed by cobalt-precorrin 5A hydrolase: V6L78_21115; cobalt-precorrin 5A hydrolase / cobalt-factor III methyltransferase / precorrin-3B C17-methyltransferase: cobJ.
8) Cobalt-precorrin 5B => Cobalt-precorrin 6. Reaction R07773. No gene is listed for this step.
9) Cobalt-precorrin 6 => Cobalt-dihydro-precorrin 6. Cobalt-precorrin 6 + NADH + H+ <=> Cobalt-dihydro-precorrin 6 + NAD+ (R05812, EC 1.3.1.106). Catalysed by precorrin-6A/cobalt-precorrin-6A reductase: V6L78_00395.
10) Cobalt-dihydro-precorrin 6 => Cobalt-precorrin 7. Cobalt-dihydro-precorrin 6 + S-Adenosyl-L-methionine <=> Cobalt-precorrin 7 + S-Adenosyl-L-homocysteine + CO2 (R07774, EC 2.1.1.196). Catalysed by precorrin-6B C5,15-methyltransferase / cobalt-precorrin-6B C5,C15-methyltransferase: cbiE.
11) Cobalt-precorrin 7 => Cobalt-precorrin 8. Cobalt-precorrin 7 + S-Adenosyl-L-methionine <=> Cobalt-precorrin 8 + S-Adenosyl-L-homocysteine (R07775, EC 2.1.1.289). Catalysed by precorrin-6B C5,15-methyltransferase / cobalt-precorrin-6B C5,C15-methyltransferase: cbiE.
12) Cobalt-precorrin 8 <=> Cobyrinate (R05814, EC 5.4.99.60). Catalysed by precorrin-8X/cobalt-precorrin-8 methylmutase: V6L78_00380.
13) Cobyrinate => Cob(II)yrinate a,c diamide. Cobyrinate + 2 L-Glutamine + 2 ATP + 2 H2O <=> Cob(II)yrinate a,c diamide + 2 L-Glutamate + 2 ADP + 2 Orthophosphate (R05815, EC 6.3.5.11). Catalysed by cobyrinic acid a,c-diamide synthase: V6L78_12110.

[Further reactions]
* Coproporphyrin III => Fe-coproporphyrin III. Fe-coproporphyrin III + 2 H+ <=> Coproporphyrin III + Fe2+ (R11329, EC 4.99.1.9). Catalysed by protoporphyrin/coproporphyrin ferrochelatase: hemH.
* Cob(I)yrinate a,c diamide => Adenosyl cobyrinate a,c diamide. Cob(I)yrinate a,c diamide + ATP <=> Adenosyl cobyrinate a,c diamide + Triphosphate (R05220, EC 2.5.1.17). Catalysed by cob(I)alamin adenosyltransferase: V6L78_09800; cob(I)alamin adenosyltransferase: cobO.
* Uroporphyrinogen I => Coproporphyrinogen I. Uroporphyrinogen I <=> Coproporphyrinogen I + 4 CO2 (R04972, EC 4.1.1.37). Catalysed by uroporphyrinogen decarboxylase: hemE.
* Protoporphyrin => Magnesium protoporphyrin. ATP + Protoporphyrin + Magnesium cation + H2O <=> ADP + Orthophosphate + Magnesium protoporphyrin + 2 H+ (R03877, EC 6.6.1.1). Catalysed by magnesium chelatase subunit I: V6L78_21090.
* Fe2+ => Fe3+. Oxygen + 4 Fe2+ + 4 H+ <=> 4 Fe3+ + 2 H2O (R00078, EC 1.16.3.1). Catalysed by bacterioferritin: V6L78_00545, bfr (V6L78_06700), bfr (V6L78_28875).
* Heme => Heme O. Heme + H2O + trans,trans-Farnesyl diphosphate <=> Heme O + Diphosphate (R07411, EC 2.5.1.141). Catalysed by heme o synthase: cyoE (V6L78_02955), cyoE (V6L78_08860).
* Heme O => Heme A. Heme O + H2O + 2 Acceptor <=> Heme A + 2 Reduced acceptor (R07412, EC 1.17.99.9). Catalysed by heme a synthase: V6L78_02960.
* Heme => Biliverdin-IX-delta + Fe2+. Heme + 3 Reduced acceptor + 3 Oxygen <=> Biliverdin-IX-delta + CO + Fe2+ + 3 Acceptor + 3 H2O (R11816, EC 1.14.99.58). Catalysed by heme oxygenase (biliverdin-IX-beta and delta-forming): V6L78_09610; heme oxygenase (biliverdin-IX-beta and delta-forming): V6L78_09520.
* Heme => Biliverdin-IX-beta + Fe2+. Heme + 3 Reduced acceptor + 3 Oxygen <=> Biliverdin-IX-beta + CO + Fe2+ + 3 Acceptor + 3 H2O (R11817, EC 1.14.99.58). Catalysed by heme oxygenase (biliverdin-IX-beta and delta-forming): V6L78_09610; heme oxygenase (biliverdin-IX-beta and delta-forming): V6L78_09520.
* Cob(I)alamin => Cobamide coenzyme. ATP + Cob(I)alamin <=> Triphosphate + Cobamide coenzyme (R01492, EC 2.5.1.17). Catalysed by cob(I)alamin adenosyltransferase: V6L78_09800; cob(I)alamin adenosyltransferase: cobO.
* Cobinamide => Adenosyl cobinamide. ATP + Cobinamide <=> Triphosphate + Adenosyl cobinamide (R07268, EC 2.5.1.17). Catalysed by cob(I)alamin adenosyltransferase: V6L78_09800; cob(I)alamin adenosyltransferase: cobO.

This pathway is Porphyrin metabolism - Pseudomonas canadensis.
KEGG pathway pcaa00860
Class: Metabolism > Metabolism of cofactors and vitamins

[Modules complete in this genome]
* Heme biosynthesis, plants and bacteria, glutamate => heme (M00121)
* Cobalamin biosynthesis, cobyrinate a,c-diamide => cobalamin (M00122)
* Siroheme biosynthesis, glutamyl-tRNA => siroheme (M00846)
